NAD Metabolism in Enterovibrio pacificus CAIM 1920
Subsystem of EMBL GEMs Enterovibrio pacificus CAIM 1920, a genome-scale metabolic model of Enterovibrio pacificus CAIM 1920. It holds 4 reactions and 2 genes.
The model file names no subsystems; reactions are grouped by the subsystem or pathway that their identifiers have in BiGG, VMH, KEGG or MetaCyc, so a group may be only a fragment of its pathway.

reaction | equation | compartment | EC | gene rule | PMID
NADS2: Nicotinate-mononucleotide adenylyltransferase | ATP + Deamino-NAD+ + L-Glutamine + H2O → AMP + L-Glutamate + H+ + NAD+ + Diphosphate | cytosol | 6.3.5.1 | WP_068901406.1 | -
NMNHYD: Nicotinamide ribonucleotide phosphohydrolase | H2O + NMN → Phosphate + N Ribosylnicotinamide C11H15N2O5 | cytosol | 3.1.3.5 | WP_068898689.1 | -
NP1: Nucleotide phosphatase | H+ + Nicotinate + Alpha-D-Ribose 1-phosphate → Phosphate + Nicotinate D-ribonucleoside | cytosol | 2.4.2.1 | - | -
NICRNS: Nicotinate D-ribonucleotide synthase (ATP) | ATP + Nicotinate D-ribonucleoside → ADP + H+ + Nicotinate D-ribonucleotide | cytosol | 2.7.1.173 | WP_068898689.1 | -